# Starch and sucrose metabolism - Fructilactobacillus hinvesii
KEGG pathway fhin00500
Organism: Fructilactobacillus hinvesii (Prokaryotes > Bacteria > Bacilli > Fructilactobacillus)
Genes are placed on KEGG's reference pathway by orthology. The organism may not use every step.
Class: Metabolism > Carbohydrate metabolism

## Reactions
* D-Glucose 1-phosphate => UDP-glucose. UTP + D-Glucose 1-phosphate <=> Diphosphate + UDP-glucose (R00289, EC 2.7.7.9). Catalysed by UTP--glucose-1-phosphate uridylyltransferase: galU (M3M39_00745).
* D-Glucose 1-phosphate <=> D-Glucose 6-phosphate (R08639, EC 5.4.2.2). Catalysed by phosphoglucomutase: M3M39_00540.
* D-Glucose => D-Glucose 6-phosphate. ATP + D-Glucose <=> ADP + D-Glucose 6-phosphate (R00299, EC 2.7.1.2). Catalysed by glucokinase: M3M39_05465.
* D-Glucose 6-phosphate <=> D-Fructose 6-phosphate (R00771, EC 5.3.1.9). Catalysed by glucose-6-phosphate isomerase: M3M39_06480.
* Maltose => D-Glucose. Maltose + H2O <=> 2 D-Glucose (R00028, EC 3.2.1.20). Catalysed by alpha-glucosidase: M3M39_00935.
* Sucrose => D-Glucose + D-Fructose. Sucrose + H2O <=> D-Fructose + D-Glucose (R00801, EC 3.2.1.20, 3.2.1.26). Catalysed by alpha-glucosidase: M3M39_00935; beta-fructofuranosidase: M3M39_00860.
* D-Fructose => D-Fructose 6-phosphate. ATP + D-Fructose <=> ADP + D-Fructose 6-phosphate (R00760, EC 2.7.1.4). Catalysed by fructokinase: M3M39_06485.
* Sucrose 6-phosphate => D-Fructose + D-Glucose 6-phosphate. Sucrose 6-phosphate + H2O <=> D-Fructose + D-Glucose 6-phosphate (R03921, EC 3.2.1.26). Catalysed by beta-fructofuranosidase: M3M39_00860.
* Sucrose => D-Fructose + Dextran. Sucrose + Dextran <=> D-Fructose + Dextran (R02120, EC 2.4.1.5). Catalysed by dextransucrase: M3M39_04780.
